L-lysine biosynthesis via DAP pathway in Parasphingopyxis marina

Class: Amino-acid biosynthesis. Proteins placed by automatic annotation (unreviewed entries).

Sub-pathway: (S)-tetrahydrodipicolinate from L-aspartate
Step 1 of 4: aspartate kinase (EC 2.7.2.4). Genes: H6P80_13640 (A0A842I1M5)
  L-aspartate + ATP = 4-phospho-L-aspartate + ADP [RHEA:23776]
Step 2 of 4: aspartate-semialdehyde dehydrogenase (EC 1.2.1.11). Genes: asd (H6P80_08710, A0A842HZB0)
  L-aspartate 4-semialdehyde + phosphate + NADP(+) = 4-phospho-L-aspartate + NADPH + H(+) [RHEA:24284]
Step 3 of 4: 4-hydroxy-tetrahydrodipicolinate synthase (EC 4.3.3.7). Genes: dapA (H6P80_09580, A0A842HZR9)
  L-aspartate 4-semialdehyde + pyruvate = (2S,4S)-4-hydroxy-2,3,4,5-tetrahydrodipicolinate + H2O + H(+) [RHEA:34171]
Step 4 of 4: 4-hydroxy-tetrahydrodipicolinate reductase (EC 1.17.1.8). Genes: dapB (H6P80_05805, A0A842HVY7)
  (S)-2,3,4,5-tetrahydrodipicolinate + NAD(+) + H2O = (2S,4S)-4-hydroxy-2,3,4,5-tetrahydrodipicolinate + NADH + H(+) [RHEA:35323]
  (S)-2,3,4,5-tetrahydrodipicolinate + NADP(+) + H2O = (2S,4S)-4-hydroxy-2,3,4,5-tetrahydrodipicolinate + NADPH + H(+) [RHEA:35331]

Sub-pathway: LL-2,6-diaminopimelate from (S)-tetrahydrodipicolinate (succinylase route)
Step 1 of 3: 2,3,4,5-tetrahydropyridine-2,6-dicarboxylate N-succinyltransferase (EC 2.3.1.117). Genes: dapD (H6P80_00960, A0A842HQY7)
  (S)-2,3,4,5-tetrahydrodipicolinate + succinyl-CoA + H2O = (S)-2-succinylamino-6-oxoheptanedioate + CoA [RHEA:17325]
Step 3 of 3: succinyl-diaminopimelate desuccinylase (EC 3.5.1.18). Genes: dapE (H6P80_07910, A0A842HXD0)
  N-succinyl-(2S,6S)-2,6-diaminopimelate + H2O = (2S,6S)-2,6-diaminopimelate + succinate [RHEA:22608]

Sub-pathway: DL-2,6-diaminopimelate from LL-2,6-diaminopimelate
Step 1 of 1: diaminopimelate epimerase (EC 5.1.1.7). Genes: dapF (H6P80_08660, A0A842HZA1)
  (2S,6S)-2,6-diaminopimelate = meso-2,6-diaminopimelate [RHEA:15393]

Sub-pathway: L-lysine from DL-2,6-diaminopimelate
Step 1 of 1: diaminopimelate decarboxylase (EC 4.1.1.20). Genes: lysA (H6P80_00940, A0A842HXD8)
  meso-2,6-diaminopimelate + H(+) = L-lysine + CO2 [RHEA:15101]
